Chorismate biosynthesis in Weeksella virosa DSM 16922

Class: Metabolic intermediate biosynthesis. Proteins placed by automatic annotation (unreviewed entries).

Sub-pathway: chorismate from D-erythrose 4-phosphate and phosphoenolpyruvate
Step 3 of 7: 3-dehydroquinate dehydratase (EC 4.2.1.10). Genes: aroQ (Weevi_0695, F0P0C6)
  3-dehydroquinate = 3-dehydroshikimate + H2O [RHEA:21096]
Step 5 of 7: shikimate kinase (EC 2.7.1.71). Genes: aroK (Weevi_1715, F0NZY3)
  shikimate + ATP = 3-phosphoshikimate + ADP + H(+) [RHEA:13121]
Step 6 of 7: 3-phosphoshikimate 1-carboxyvinyltransferase (EC 2.5.1.19). Genes: aroA (Weevi_1312, F0NXU8)
  3-phosphoshikimate + phosphoenolpyruvate = 5-O-(1-carboxyvinyl)-3-phosphoshikimate + phosphate [RHEA:21256]
Step 7 of 7: chorismate synthase (EC 4.2.3.5). Genes: aroC (Weevi_1791, F0P0C1)
  5-O-(1-carboxyvinyl)-3-phosphoshikimate = chorismate + phosphate [RHEA:21020]
